Organism: Chondrus crispus
Source: MapMan bin assignment (Mercator4 X4, Ensembl Plants 39)

Genes assigned to this bin (1):
- CHC_T00008040001 (hypothetical protein)

MapMan bin: Photosynthesis > photophosphorylation > photosystem I > assembly and maintenance > HCF101 protein
Identifier: 1.1.4.3.1
Parent bin: Photosynthesis > photophosphorylation > photosystem I > assembly and maintenance
